(R)-mevalonate biosynthesis in Methanobacterium paludis

Class: Metabolic intermediate biosynthesis. Proteins placed by automatic annotation (unreviewed entries).

Sub-pathway: (R)-mevalonate from acetyl-CoA
Step 3 of 3: hydroxymethylglutaryl-CoA reductase (NADPH) (EC 1.1.1.34). Genes: MSWAN_1731 (F6D3U0)
  (R)-mevalonate + 2 NADP(+) + CoA = (3S)-3-hydroxy-3-methylglutaryl-CoA + 2 NADPH + 2 H(+) [RHEA:15989]
